Organism: Oryza brachyantha
Source: MapMan bin assignment (PLAZA 5.0)

Genes assigned to this bin (2):
- OB02G15200
- OB06G30940

MapMan bin: Protein translocation > endoplasmic reticulum > co-translational insertion system > Sec61 subcomplex > subunit gamma
Identifier: 23.3.1.3.3
Parent bin: Protein translocation > endoplasmic reticulum > co-translational insertion system > Sec61 subcomplex
